# Pinene, camphor and geraniol degradation - Kangiella sediminilitoris
KEGG pathway ksd00907
Organism: Kangiella sediminilitoris (Prokaryotes > Bacteria > other Gammaproteobacteria > Kangiella)
Genes are placed on KEGG's reference pathway by orthology. The organism may not use every step.
Class: Metabolism > Metabolism of terpenoids and polyketides

[Reactions]
- 3-Hydroxy-3-(4-methylpent-3-en-1-yl)glutaryl-CoA => 7-Methyl-3-oxo-6-octenoyl-CoA. 3-Hydroxy-3-(4-methylpent-3-en-1-yl)glutaryl-CoA <=> 7-Methyl-3-oxo-6-octenoyl-CoA + Acetate (R08090, EC 4.1.3.4). Catalysed by hydroxymethylglutaryl-CoA lyase: KS2013_1297.
- 7-Methyl-3-oxo-6-octenoyl-CoA => 5-Methylhex-4-enoyl-CoA. 7-Methyl-3-oxo-6-octenoyl-CoA + CoA <=> 5-Methylhex-4-enoyl-CoA + Acetyl-CoA (R08091, EC 2.3.1.16). Catalysed by acetyl-CoA acyltransferase: KS2013_13, KS2013_596.
- (2E)-5-Methylhexa-2,4-dienoyl-CoA => 3-Hydroxy-5-methylhex-4-enoyl-CoA. (2E)-5-Methylhexa-2,4-dienoyl-CoA + H2O <=> 3-Hydroxy-5-methylhex-4-enoyl-CoA (R08093, EC 4.2.1.17). Catalysed by 3-hydroxyacyl-CoA dehydrogenase / enoyl-CoA hydratase / 3-hydroxybutyryl-CoA epimerase: KS2013_597; 3-hydroxyacyl-CoA dehydrogenase / enoyl-CoA hydratase / 3-hydroxybutyryl-CoA epimerase / enoyl-CoA isomerase: KS2013_12.
- 3-Hydroxy-5-methylhex-4-enoyl-CoA => 5-Methyl-3-oxo-4-hexenoyl-CoA. 3-Hydroxy-5-methylhex-4-enoyl-CoA + NAD+ <=> 5-Methyl-3-oxo-4-hexenoyl-CoA + NADH + H+ (R08094, EC 1.1.1.35). Catalysed by 3-hydroxyacyl-CoA dehydrogenase / enoyl-CoA hydratase / 3-hydroxybutyryl-CoA epimerase: KS2013_597; 3-hydroxyacyl-CoA dehydrogenase / enoyl-CoA hydratase / 3-hydroxybutyryl-CoA epimerase / enoyl-CoA isomerase: KS2013_12.
- 5-Methyl-3-oxo-4-hexenoyl-CoA => 3-Methylcrotonyl-CoA. 5-Methyl-3-oxo-4-hexenoyl-CoA + CoA <=> 3-Methylcrotonyl-CoA + Acetyl-CoA (R08095, EC 2.3.1.16). Catalysed by acetyl-CoA acyltransferase: KS2013_13, KS2013_596.
- cis-2-Methyl-5-isopropylhexa-2,5-dienoyl-CoA => 3-Hydroxy-2,6-dimethyl-5-methylene-heptanoyl-CoA. cis-2-Methyl-5-isopropylhexa-2,5-dienoyl-CoA + H2O <=> 3-Hydroxy-2,6-dimethyl-5-methylene-heptanoyl-CoA (R06411, EC 4.2.1.17). Catalysed by 3-hydroxyacyl-CoA dehydrogenase / enoyl-CoA hydratase / 3-hydroxybutyryl-CoA epimerase: KS2013_597; 3-hydroxyacyl-CoA dehydrogenase / enoyl-CoA hydratase / 3-hydroxybutyryl-CoA epimerase / enoyl-CoA isomerase: KS2013_12.
- trans-2-Methyl-5-isopropylhexa-2,5-dienoyl-CoA => 3-Hydroxy-2,6-dimethyl-5-methylene-heptanoyl-CoA. trans-2-Methyl-5-isopropylhexa-2,5-dienoyl-CoA + H2O <=> 3-Hydroxy-2,6-dimethyl-5-methylene-heptanoyl-CoA (R06412, EC 4.2.1.17). Catalysed by 3-hydroxyacyl-CoA dehydrogenase / enoyl-CoA hydratase / 3-hydroxybutyryl-CoA epimerase: KS2013_597; 3-hydroxyacyl-CoA dehydrogenase / enoyl-CoA hydratase / 3-hydroxybutyryl-CoA epimerase / enoyl-CoA isomerase: KS2013_12.
- Links (R)-(+)-Citronellal and Citronellate. (R)-(+)-Citronellal + NAD+ + H2O <=> Citronellate + NADH + H+ (R08087, EC 1.2.1.-). Catalysed by citronellol/citronellal dehydrogenase: KS2013_1682.
- Links (S)-(-)-Citronellal and Citronellate. (S)-(-)-Citronellal + NAD+ + H2O <=> Citronellate + NADH + H+ (R08096, EC 1.2.1.-). Catalysed by citronellol/citronellal dehydrogenase: KS2013_1682.
- Links beta-Citronellol and (R)-(+)-Citronellal. beta-Citronellol + NAD+ <=> (R)-(+)-Citronellal + NADH + H+ (R10125, EC 1.1.1.-). Catalysed by citronellol/citronellal dehydrogenase: KS2013_1682.
- Links (-)-Citronellol and (S)-(-)-Citronellal. (-)-Citronellol + NAD+ <=> (S)-(-)-Citronellal + NADH + H+ (R10126, EC 1.1.1.-). Catalysed by citronellol/citronellal dehydrogenase: KS2013_1682.
